EMBL GEMs Leptospira alstonii GWTS 1: Vitamins and Cofactor Biosynthesis
Organism: Leptospira alstonii GWTS 1
9 reactions and 5 genes.
The model file names no subsystems; reactions are grouped by the subsystem or pathway that their identifiers have in BiGG, VMH, KEGG or MetaCyc, so a group may be only a fragment of its pathway.

1. Futalosine synthase (FUTS)
   Chorismate + H+ + IMP + Phosphoenolpyruvate → CO2 + 2 Phosphate + Pyruvate + Futalosine  (cytosol)

2. Futalosine hydrolase (FUTH), EC 3.2.2.26
   H2O + Futalosine → Hypoxanthine + De-hypoxanthine futalosine  (cytosol)

3. Dehypoxanthinylfutalosine cyclase (DHXFUTC)
   2 S-Adenosyl-L-methionine + 2 Flavodoxin reduced + De-hypoxanthine futalosine → 2 5'-Deoxyadenosine + 2 Flavodoxin semi oxidized + 2 L-Methionine + Cyclic de-hypoxanthine futalosine  (cytosol)
   Genes: WP_069609270.1

4. 1,4-dihydroxy-6-naphthoate synthase (DHNAS)
   Cyclic de-hypoxanthine futalosine → 1,4-Dihydroxy-2-naphthoate + D-Glyceraldehyde  (cytosol)
   Genes: WP_069609423.1

5. Hydroxymethylpyrimidine kinase (CTP) (HMPK2)
   4-Amino-5-hydroxymethyl-2-methylpyrimidine + CTP → 4-Amino-2-methyl-5-phosphomethylpyrimidine + CDP + H+  (cytosol)
   Genes: WP_069605758.1

6. Hydroxymethylpyrimidine kinase (UTP) (HMPK3)
   4-Amino-5-hydroxymethyl-2-methylpyrimidine + UTP → 4-Amino-2-methyl-5-phosphomethylpyrimidine + H+ + UDP  (cytosol)
   Genes: WP_069605758.1

7. Hydroxymethylpyrimidine kinase (GTP) (HMPK4)
   4-Amino-5-hydroxymethyl-2-methylpyrimidine + GTP → 4-Amino-2-methyl-5-phosphomethylpyrimidine + GDP + H+  (cytosol)
   Genes: WP_069605758.1

8. Phosphopantothenate-cysteine ligase (PPNCL), EC 6.3.2.5
   D-4'-Phosphopantothenate + CTP + L-Cysteine → N-((R)-4-Phosphopantothenoyl)-L-cysteine + CDP + H+ + Phosphate  (cytosol)
   Genes: WP_069605979.1

9. Protoporphyrinogen oxidase (anaerobic, FAD) (PPPGO4)
   3 FAD + Protoporphyrinogen IX → 3 FADH2 + Protoporphyrin  (cytosol)
   Genes: WP_069609833.1

Genes: WP_069609423.1, WP_069609270.1, WP_069605758.1, WP_069605979.1, WP_069609833.1